AGORA2 Enterococcus phoeniculicola ATCC BAA 412: Citric acid cycle
Organism: Enterococcus phoeniculicola ATCC BAA 412
11 reactions and 14 genes.

1. aconitase (half-reaction A, Citrate hydro-lyase) (ACONTa), EC 4.2.1.3
   Citrate ⇌ cis-Aconitate + H2O  (cytosol)
   Genes: unknown gene and g.30366.CDS.3021

2. aconitase (half-reaction B, Isocitrate hydro-lyase) (ACONTb), EC 4.2.1.3
   cis-Aconitate + H2O ⇌ Isocitrate  (cytosol)
   Genes: g.30366.CDS.3021 and unknown gene

3. Isocitrate Dehydrogenase (NADP) (ICDHy), EC 1.1.1.42
   Isocitrate + NADP+ → 2-Oxoglutarate + CO2 + NADPH  (cytosol)
   Genes: 1158610.4.3482_7.peg

4. Citrate Lyase (CITL), EC 4.1.3.6
   Citrate → Acetate + Oxaloacetate  (cytosol)
   Genes: g.30366.CDS.1939 or g.30366.CDS.1546 or g.30366.CDS.1807

5. Malate Dehydrogenase (MDH), EC 1.1.1.299, 1.1.1.37
   L-malate + NAD+ ⇌ H+ + NADH + Oxaloacetate  (cytosol)
   Genes: 1158610.4.3492_38.peg

6. ITP oxaloacetate carboxy lyase adding ITP phosphoenolpyruvate forming, irreversible (OAACLi)
   ITP(3-) + Oxaloacetate → CO2 + IDP(3-) + Phosphoenolpyruvate  (cytosol)
   Genes: g.30366.CDS.721

7. Oxaloacetate synthase, reversible (OAASr), EC 2.3.3.1, 2.3.3.3, 4.1.3.7
   Citrate + CoA + H+ ⇌ Acetyl-CoA + H2O + Oxaloacetate  (cytosol)
   Genes: 1158610.4.2336.peg

8. fumarate reductase (FRD7), EC 1.3.99.1
   Fumarate + Ubiquinol-8 → Ubiquinone-8 + Succinate  (cytosol)

9. succinate dehydrogenase (SUCD1), EC 1.3.5.2
   FAD + Succinate ⇌ FADH2 + Fumarate  (cytosol)
   Genes: g.30366.CDS.812 or g.30366.CDS.392 or g.30366.CDS.2247 or g.30366.CDS.419

10. Fumarase (FUM), EC 4.2.1.2
   Fumarate + H2O ⇌ L-malate  (cytosol)
   Genes: 1158610.4.2757_36.peg

11. malic enzyme (NAD) (ME1), EC 1.1.1.38
   L-malate + NAD+ → CO2 + NADH + Pyruvate  (cytosol)
   Genes: g.30366.CDS.2183